NAD Metabolism in Chrysiogenes arsenatis DSM 11915
Subsystem of EMBL GEMs Chrysiogenes arsenatis DSM 11915, a genome-scale metabolic model of Chrysiogenes arsenatis DSM 11915. It holds 4 reactions and 3 genes.
The model file names no subsystems; reactions are grouped by the subsystem or pathway that their identifiers have in BiGG, VMH, KEGG or MetaCyc, so a group may be only a fragment of its pathway.

1. Nicotinate-mononucleotide adenylyltransferase (NADS2), EC 6.3.5.1
   ATP + Deamino-NAD+ + L-Glutamine + H2O → AMP + L-Glutamate + H+ + NAD+ + Diphosphate  (cytosol)
   Genes: WP_027390510.1

2. Nicotinamide ribonucleotide phosphohydrolase (NMNHYD), EC 3.1.3.5
   H2O + NMN → Phosphate + N Ribosylnicotinamide C11H15N2O5  (cytosol)
   Genes: WP_027389419.1 or WP_027390448.1

3. Nicotinate D-ribonucleotide synthase (ATP) (NICRNS), EC 2.7.1.173
   ATP + Nicotinate D-ribonucleoside → ADP + H+ + Nicotinate D-ribonucleotide  (cytosol)
   Genes: WP_027389419.1

4. 5'-nucleotidase (NT5C), EC 3.1.3.5
   H2O + Nicotinate D-ribonucleotide → Phosphate + Nicotinate D-ribonucleoside  (cytosol)
   Genes: WP_027390448.1